DTMP biosynthesis via salvage pathway in Liparis tanakae

Class: Pyrimidine metabolism. Proteins placed by automatic annotation (unreviewed entries).

Sub-pathway: dTMP from thymine
Step 1 of 2: thymidine phosphorylase (EC 2.4.2.4); pyrimidine-nucleoside phosphorylase (EC 2.4.2.2). Genes: TYMP (EYF80_034423, A0A4Z2GQ50)
  thymidine + phosphate = 2-deoxy-alpha-D-ribose 1-phosphate + thymine [RHEA:16037]
